Glycolysis / Gluconeogenesis in Nocardia farcinica NCTC11134
Subsystem of EMBL GEMs Nocardia farcinica NCTC11134, a genome-scale metabolic model of Nocardia farcinica NCTC11134. It holds 20 reactions and 31 genes.
The model file names no subsystems; reactions are grouped by the subsystem or pathway that their identifiers have in BiGG, VMH, KEGG or MetaCyc, so a group may be only a fragment of its pathway.

1. Alcohol dehydrogenase (ethanol, NADP) (ALCD2y), EC 1.1.1.1, 1.1.1.184, 1.1.1.2
   Ethanol + NADP+ ⇌ Acetaldehyde + H+ + NADPH  (cytosol)
   Genes: WP_060592278.1 or WP_060593318.1 or WP_060594171.1

2. Enolase (ENO), EC 4.2.1.11
   D-Glycerate 2-phosphate ⇌ H2O + Phosphoenolpyruvate  (cytosol)
   Genes: WP_011211394.1

3. Pyruvate kinase (PYK), EC 2.7.1.40
   ADP + H+ + Phosphoenolpyruvate → ATP + Pyruvate  (cytosol)
   Genes: WP_076573610.1

4. L-lactate dehydrogenase (LDH_L), EC 1.1.1.27
   L-Lactate + NAD+ ⇌ H+ + NADH + Pyruvate  (cytosol)
   Genes: WP_060590656.1

5. Pyruvate dehydrogenase (PDH), EC 2.3.1.12
   CoA + NAD+ + Pyruvate → Acetyl-CoA + CO2 + NADH  (cytosol)
   Genes: WP_060592589.1 and WP_060592699.1 and WP_060594145.1

6. Fructose-bisphosphate aldolase (FBA), EC 4.1.2.13
   D-Fructose 1,6-bisphosphate ⇌ Dihydroxyacetone phosphate + Glyceraldehyde 3-phosphate  (cytosol)
   Genes: WP_011211916.1

7. Triose-phosphate isomerase (TPI), EC 5.3.1.1
   Dihydroxyacetone phosphate ⇌ Glyceraldehyde 3-phosphate  (cytosol)
   Genes: WP_060590155.1

8. Glyceraldehyde-3-phosphate dehydrogenase (GAPD), EC 1.2.1.59
   Glyceraldehyde 3-phosphate + NAD+ + Phosphate ⇌ 3-Phospho-D-glyceroyl phosphate + H+ + NADH  (cytosol)
   Genes: WP_011210122.1

9. Phosphoglycerate kinase (PGK), EC 2.7.2.3
   3-Phospho-D-glycerate + ATP ⇌ 3-Phospho-D-glyceroyl phosphate + ADP  (cytosol)
   Genes: WP_011210121.1

10. Fructose-bisphosphatase (FBP), EC 3.1.3.11
   D-Fructose 1,6-bisphosphate + H2O → D-Fructose 6-phosphate + Phosphate  (cytosol)
   Genes: WP_011211336.1 or WP_060592718.1

11. Glucose-6-phosphate isomerase (PGI), EC 5.3.1.9
   D-Glucose 6-phosphate ⇌ D-Fructose 6-phosphate  (cytosol)
   Genes: WP_060595121.1

12. Glycine-cleavage complex (GCCc), EC 1.8.1.4
   NAD+ + Dihydrolipolprotein → H+ + NADH + Lipoylprotein  (cytosol)
   Genes: WP_011207497.1 and WP_060594337.1

13. Hexokinase (D-glucose:ATP) (HEX1), EC 2.7.1.2
   ATP + D-Glucose → ADP + D-Glucose 6-phosphate + H+  (cytosol)
   Genes: WP_011211724.1 or WP_041559995.1

14. PEPCK re (PEPCK_re), EC 4.1.1.32
   GTP + Oxaloacetate → CO2 + GDP + Phosphoenolpyruvate  (cytosol)
   Genes: WP_011212013.1

15. Phosphoglycerate mutase (PGM), EC 5.4.2.12
   D-Glycerate 2-phosphate ⇌ 3-Phospho-D-glycerate  (cytosol)
   Genes: WP_011207908.1 or WP_011211723.1 or WP_060589971.1 or WP_060592681.1 or WP_082668602.1

16. 1,4-alpha-glucan branching enzyme (glycogen -> bglycogen) (GLBRAN2), EC 2.4.1.18
   Glycogen → Branching glycogen  (cytosol)
   Genes: WP_060592989.1

17. Glycogen debranching enzyme (bglycogen -> glycogen) (GLDBRAN2), EC 2.4.1.18
   Branching glycogen → Glycogen  (cytosol)
   Genes: WP_060592485.1

18. Glycogen phosphorylase (GLCP)
   Glycogen + Phosphate → D-Glucose 1-phosphate  (cytosol)
   Genes: WP_060592987.1 or WP_060592989.1

19. Glucose-1-phosphate adenylyltransferase (GLGC), EC 2.7.7.27
   ATP + D-Glucose 1-phosphate + H+ → ADPglucose + Diphosphate  (cytosol)
   Genes: WP_011211262.1 or WP_076574018.1

20. Glycogen synthase (ADPGlc) (GLCS1), EC 2.4.1.21
   ADPglucose → ADP + Glycogen + H+  (cytosol)